Organism: Bubo bubo. Proteins placed by automatic annotation (unreviewed entries).

Sub-pathway: L-methionine from L-homocysteine (MetH route)
Step 1 of 1: methionine synthase (EC 2.1.1.13). Genes: ENSBOBG00000007615.1 (A0A8C0ICV7)
  (6S)-5-methyl-5,6,7,8-tetrahydrofolate + L-homocysteine = (6S)-5,6,7,8-tetrahydrofolate + L-methionine [RHEA:11172]

Not placed at a step:
Other members. Genes: ENSBOBG00000014001.1 (A0A8C0FRC6)

Pathway: L-methionine biosynthesis via de novo pathway (amino-acid biosynthesis) in Bubo bubo.
